One subsystem of Gut microbiome atlas model msp_1666, a genome-scale metabolic model of [Mollicutes] bacterium Phil14 (metagenomic species pangenome msp_1666): 13 reactions.
The model file names no subsystems; reactions are grouped by the subsystem or pathway that their identifiers have in BiGG, VMH, KEGG or MetaCyc, so a group may be only a fragment of its pathway.

reaction | equation | compartment | EC | gene rule | PMID
Hexosaminidase | H2O + Chitobiose => 2 N-Acetyl-D-glucosamine | cytosol | 3.2.1.52 | - | -
ATP:N-acetyl-D-glucosamine 6-phosphotransferase | ATP + N-Acetyl-D-glucosamine => ADP + N-Acetyl-D-glucosamine 6-phosphate | cytosol | 2.7.1.59 | - | -
N-Acetyl-D-glucosamine-6-phosphate amidohydrolase | H2O + N-Acetyl-D-glucosamine 6-phosphate => Acetate + D-Glucosamine phosphate | cytosol | 3.5.1.25 | - | -
D-Glucosamine-6-phosphate ketol-isomerase(deaminating) | H2O + D-Glucosamine phosphate <=> NH3 + D-fructose-6-phosphate | cytosol | 3.5.99.6 | - | -
D-Glucosamine 1-phosphate 1,6-phosphomutase | D-Glucosamine1-phosphate <=> D-Glucosamine phosphate | cytosol | 5.4.2.10, 5.4.2.2 | - | -
N-Acetyl-D-glucosamine 6-phosphate 2-epimerase | N-Acetyl-D-glucosamine 6-phosphate <=> N-Acetylmannosamine 6-phosphate | cytosol | 5.1.3.9 | - | -
ATP:D-glucosamine phosphotransferase | ATP + GLUM => ADP + D-Glucosamine phosphate | cytosol | 2.7.1.1, 2.7.1.8 | - | -
Acetyl-CoA:D-glucosamine-1-phosphate N-acetyltransferase | Acetyl-CoA + D-Glucosamine1-phosphate => CoA + H+ + N-Acetyl-D-glucosamine1-phosphate | cytosol | 2.3.1.157, 2.3.1.4 | - | -
UTP:N-acetyl-alpha-D-glucosamine-1-phosphate uridylyltransferase | UTP + N-Acetyl-D-glucosamine1-phosphate <=> PPi + UDP-N-acetylglucosamine | cytosol | 2.7.7.23 | - | -
Phosphoenolpyruvate:UDP-N-acetyl-D-glucosamine | UDP-N-acetylglucosamine + Phosphoenolpyruvate <=> Phosphate + H+ + UDP-N-acetylglucosamine enolpyruvate | cytosol | 2.5.1.7 | - | -
UDP-N-acetylmuramate:NADP+ oxidoreductase | NADH + H+ + UDP-N-acetylglucosamine enolpyruvate => NAD + UDP-MurNAc | cytosol | 1.1.1.158 | - | -
UDP-N-acetylmuramate:NADP+ oxidoreductase | NADPH + H+ + UDP-N-acetylglucosamine enolpyruvate => NADP + UDP-MurNAc | cytosol | 1.1.1.158 | - | -
N-acetylmuramate 6-phosphate hydrolase | H2O + MurNAc 6-phosphate => D-Lactate + N-Acetyl-D-glucosamine 6-phosphate | cytosol | 4.2.1.126 | - | -

Subsystem: Amino sugar and nucleotide sugar metabolism